# Vancomycin resistance - Escherichia ruysiae
KEGG pathway eruy01502
Organism: Escherichia ruysiae (Prokaryotes > Bacteria > Enterobacteria > Escherichia)
The steps and any description are KEGG's general ones. This genome's genes are matched to them by orthology.
Class: Human Diseases > Drug resistance: antimicrobial

Genes:
ddlA (OSH18_07570): D-alanine--D-alanine ligase [K01921; EC 6.3.2.4]
ddlB (OSH18_09160): D-alanine--D-alanine ligase [K01921; EC 6.3.2.4]
alr (OSH18_14695): alanine racemase [K01775; EC 5.1.1.1]
dadX (OSH18_01255): catabolic alanine racemase DadX [K01775; EC 5.1.1.1]
murF (OSH18_09190): UDP-N-acetylmuramoyl-tripeptide--D-alanyl-D-alanine ligase [K01929; EC 6.3.2.10]
mraY (OSH18_09185): phospho-N-acetylmuramoyl-pentapeptide-transferase [K01000; EC 2.7.8.13]
murG (OSH18_09170): undecaprenyldiphospho-muramoylpentapeptide beta-N-acetylglucosaminyltransferase [K02563; EC 2.4.1.227]
